A KEGG organism pathway
Organism: Candidatus Koribacter versatilis (Prokaryotes > Bacteria > Acidobacteriota > Korobacter)
Derived from the reference map by orthology, which does not show that the pathway is active here.

Genes:
Acid345_2745: peptidase M15D, vanX D-ala-D-ala dipeptidase [K08641; EC 3.4.13.22]
Acid345_1551: D-alanine--D-alanine ligase [K01921; EC 6.3.2.4]
Acid345_4592: D-alanine--D-alanine ligase [K01921; EC 6.3.2.4]
Acid345_4221: alanine racemase [K01775; EC 5.1.1.1]
Acid345_3633: UDP-N-acetylmuramoyl-tripeptide--D-alanyl-D-alanine ligase [K01929; EC 6.3.2.10]
Acid345_3632: Phospho-N-acetylmuramoyl-pentapeptide-transferase [K01000; EC 2.7.8.13]
Acid345_3629: UDP-N-acetylglucosamine--N-acetylmuramyl-(pentapeptide) pyrophosphoryl-undecaprenol N-acetylglucosamine transferase [K02563; EC 2.4.1.227]

This pathway is Vancomycin resistance - Candidatus Koribacter versatilis.
KEGG pathway aba01502
Class: Human Diseases > Drug resistance: antimicrobial

Vancomycin (VCM) is a glycopeptide antibiotic agent that inhibits the synthesis of peptidolgycan in the production of bacterial cell walls. It is active in most Gram-positive bacteria and acts by binding to the D-Ala-D-Ala C-terminus of pentapeptide, thus blocking the addition of subunits to the peptidoglycan backbone. The resistance to VCM was first described among enterococci in the late 1980s in Europe. Subsequently, vancomycin-resistant enteococci (VRE) have been observed in many countries. The genes encoding resistance are carried on plasmids that can tranfer themselves from cell to cell and on tranponsons that can jump from plamids to the chromosome. Up to now, at least six resistance operon types are characterized, namely VanA, VanB, VanC, VanD, VanE and VanG. The VanA and VanB operons are detected on plasmids or in the chromosome, whereas the rest are found in the chromosome. In addition, Streptomyces, which is non-pathogenic, non-glycopeptide-producing actinomycete, also shows high-level resistance to VCM. In Streptomyces, novel genes (vanK and vanJ) are characterized with no counterparts found in the resistance clusters of pathogenic bacteria. The expression of vancomycin resistance pathway is induced by the VanS-VanR two component system, and D-Ala-D-Lac or D-Ala-D-Ser dipsipeptides are formed in place of D-Ala-D-Ala dipeptide. Thus, VCM cannot bind to pentadepsipeptide[D-Lac] or pentadepsipeptide[D-Ser]. The D-Ala-D-Lac variation shows high levels of resistance to VCM, especially in VanA type, wheras the D-Ala-D-Ser variation shows low levels of resistance. The modified pepidoglycan can interact with cross-linking enzymes (PBPs), thus cell wall is successfully formed.
